536441.7 (emmamglass/ProbioticsAndWomensHealth): Glycine, serine and threonine metabolism
Organism: Chryseobacterium taklimakanense
25 reactions and 30 genes.
The model file names no subsystems; reactions are grouped by the subsystem or pathway that their identifiers have in BiGG, VMH, KEGG or MetaCyc, so a group may be only a fragment of its pathway.
Gene identifiers with a prefix, such as eol:Emtol_3348, appear to be sequence matches in KEGG and can belong to other species.

1. Rxn0-5234.M.Chlamyexp.L-Allo-Threonine, EC 4.1.2.48, 4.1.2.49, 4.1.2.5
   L-Allothreonine <=> Glycine + Acetaldehyde  (cytosol)
   Genes: ctak:4412677_00283

2. Threonine Aldolase, EC 4.1.2.5
   L-Threonine <=> Glycine + Acetaldehyde  (cytosol)
   Genes: ctak:4412677_00283

3. Acetyl-Coa:Glycine C-Acetyltransferase, EC 2.3.1.29
   Acetyl-CoA + Glycine <=> L-2-Amino-acetoacetate + CoA  (cytosol)
   Genes: ctak:4412677_00498 or ctak:4412677_00455

4. L-Threonine:NAD+ oxidoreductase, EC 1.1.1.103
   NAD + L-Threonine <=> NADH + H+ + L-2-Amino-acetoacetate  (cytosol)
   Genes: eol:Emtol_3348

5. Glycine-Cleavage Complex (Lipoylprotein), Mitochondrial, EC 1.4.4.2
   Glycine + H+ + Lipoylprotein <=> S-Aminomethyldihydrolipoylprotein + CO2  (cytosol)
   Genes: ctak:4412677_00723

6. S-Aminomethyldihydrolipoylprotein:(6S)-Tetrahydrofolate Aminomethyltransferase (Ammonia-Forming), EC 2.1.2.10
   Tetrahydrofolate + S-Aminomethyldihydrolipoylprotein <=> NH3 + 5-10-Methylenetetrahydrofolate + Dihydrolipolprotein  (cytosol)
   Genes: ctak:4412677_02644

7. 5,10-Methylenetetrahydrofolate:glycine hydroxymethyltransferase, EC 2.1.2.1
   L-Serine + Tetrahydrofolate <=> H2O + Glycine + 5-10-Methylenetetrahydrofolate  (cytosol)
   Genes: ctak:4412677_02078

8. dihydrolipoylprotein:NAD+ oxidoreductase, EC 1.8.1.4
   Dihydrolipolprotein + NAD <=> Lipoylprotein + NADH + H+  (cytosol)
   Genes: ctak:4412677_00210 or ctak:4412677_00013

9. Phosphoglycerate Dehydrogenase, EC 1.1.1.95
   3-Phosphoglycerate + NAD <=> 3-Phosphonooxypyruvate + NADH + H+  (cytosol)
   Genes: cpip:CJF12_15650 or ctak:4412677_00252 or ctak:4412677_02647

10. 3Php Transaminase, EC 2.6.1.52
   phosphoserine + 2-Oxoglutarate <=> L-Glutamate + 3-Phosphonooxypyruvate  (cytosol)
   Genes: ctak:4412677_00253

11. Cystathionine gamma-lyase, EC 4.4.1.1
   Cystathionine + H2O => NH3 + L-Cysteine + 2-Oxobutyrate  (cytosol)
   Genes: ctak:4412677_00992

12. L-Serine Hydro-Lyase (Adding Hydrogen Sulfide, L-Cysteine-Forming), EC 4.2.1.22
   H2S + L-Serine + H+ <=> H2O + L-Cysteine  (cytosol)
   Genes: ctak:4412677_00900 or ctak:4412677_00497

13. Creatine amidinohydrolase, EC 3.5.3.3
   Creatine + H2O => Urea + Sarcosine  (cytosol)
   Genes: cfn:CFAL_02435

14. Aspartate Kinase, EC 2.7.2.4
   ATP + L-Aspartate <=> ADP + 4-Phospho-L-aspartate  (cytosol)
   Genes: ctak:4412677_00915 or ctak:4412677_01958 or ctak:4412677_01775

15. Aspartate-Semialdehyde Dehydrogenase, EC 1.2.1.11
   4-Phospho-L-aspartate + NADPH + H+ <=> L-Aspartate4-semialdehyde + NADP + Phosphate  (cytosol)
   Genes: kci:CKCE_0405 or ctak:4412677_01787

16. Homoserine Dehydrogenase, EC 1.1.1.3
   NAD + L-Homoserine <=> NADH + H+ + L-Aspartate4-semialdehyde  (cytosol)
   Genes: ctak:4412677_01958

17. Homoserine Dehydrogenase, EC 1.1.1.3
   NADP + L-Homoserine <=> NADPH + H+ + L-Aspartate4-semialdehyde  (cytosol)
   Genes: ctak:4412677_01958

18. O-Phospho-L-homoserine phospho-lyase (adding water), EC 4.2.3.1, 4.2.99.2
   O-Phospho-L-homoserine + H2O => Phosphate + L-Threonine  (cytosol)
   Genes: cfm:BJL90_20215

19. L-serine dehydratase, EC 4.3.1.19
   L-Threonine => NH3 + 2-Oxobutyrate  (cytosol)
   Genes: wvi:Weevi_0075

20. L-O-Phosphoserine phosphohydrolase, EC 3.1.3.3
   H2O + phosphoserine => Phosphate + L-Serine  (cytosol)
   Genes: pcat:Pcatena_05720

21. CYSTATHIONINE-BETA-SYNTHASE-RXN, EC 4.2.1.22
   L-Serine + Homocysteine <=> (2R)-2-azaniumyl-4-{[(2R)-2-azaniumyl-2-carboxylatoethyl]sulfanyl}butanoate + H2O  (cytosol)
   Genes: ctak:4412677_00900 or ctak:4412677_00497

22. L-Serine Ammonia-Lyase, EC 4.2.1.13, 4.3.1.17, 4.3.1.19
   L-Serine => NH3 + Pyruvate  (cytosol)
   Genes: wvi:Weevi_0075 or ctak:4412677_02506

23. Tryptophan Synthase, EC 4.2.1.20
   L-Serine + Indoleglycerol phosphate <=> H2O + L-Tryptophan + Glyceraldehyde3-phosphate  (cytosol)
   Genes: ctak:4412677_00044 or ctak:4412677_00043

24. Cdp-Diacylglycerol:L-Serine 3-Phosphatidyltransferase, EC 2.7.8.8
   L-Serine + CDP-diacylglycerol <=> CMP + H+ + ps_BS  (cytosol)
   Genes: ctak:4412677_02035

25. N2-acetyl-L-2,4-diaminobutanoate amidohydrolase, EC 3.5.1.-, 3.5.1.125
   (2S)-2-acetamido-4-aminobutanoate + H2O <=> L-2,4-Diaminobutyrate + Acetate  (cytosol)
   Genes: daa:AKL17_0185

Genes: ctak:4412677_00283, cpip:CJF12_15650, ctak:4412677_00252, ctak:4412677_02647, kci:CKCE_0405, ctak:4412677_01787, ctak:4412677_00498, ctak:4412677_00455, ctak:4412677_00900, ctak:4412677_00497, ctak:4412677_00210, ctak:4412677_00013, ctak:4412677_00253, wvi:Weevi_0075, ctak:4412677_02506, ctak:4412677_00992, cfn:CFAL_02435, ctak:4412677_00915, ctak:4412677_01958, ctak:4412677_01775, ctak:4412677_00044, ctak:4412677_00043, cfm:BJL90_20215, ctak:4412677_00723, eol:Emtol_3348, ctak:4412677_02644, pcat:Pcatena_05720, ctak:4412677_02035, ctak:4412677_02078, daa:AKL17_0185